Organism: Eucalyptus grandis
Source: MapMan bin assignment (MapMan 3, Phytozome 201)

Genes assigned to this bin (1):
- ononitol

MapMan bin: minor CHO metabolism > sugar alcohols
Identifier: 3.3.1007
Parent bin: minor CHO metabolism > sugar alcohols
